Organism: Geopseudomonas sagittaria. Proteins placed by automatic annotation (unreviewed entries).

Member: anhydro-N-acetylmuramic acid kinase (EC 2.7.1.170). Genes: anmK (SAMN05216229_1083, A0A1I5UAP6)
  1,6-anhydro-N-acetyl-beta-muramate + ATP + H2O = N-acetyl-D-muramate 6-phosphate + ADP + H(+) [RHEA:24952]
Member: UDP-N-acetylmuramate L-alanyl-gamma-D-glutamyl-meso-2,6-diaminoheptanedioate ligase (EC 6.3.2.45). Genes: mpl (SAMN05216229_11378, A0A1I5WFI2)
  UDP-N-acetyl-alpha-D-muramate + L-alanyl-gamma-D-glutamyl-meso-2,6-diaminopimelate + ATP = UDP-N-acetyl-alpha-D-muramoyl-L-alanyl-gamma-D-glutamyl-meso-2,6-diaminopimelate + ADP + phosphate + H(+) [RHEA:29563]
Other members. Genes: nagZ (SAMN05216229_107137, A0A1I5U3B3)

Pathway: peptidoglycan recycling (cell wall biogenesis) in Geopseudomonas sagittaria.
